# Protein biosynthesis > translation initiation > mRNA loading > eIF4F mRNA unwinding complex

Organism: Elaeis guineensis
Source: MapMan bin assignment (PLAZA 5.0)

Protein biosynthesis > translation initiation > mRNA loading > eIF4F mRNA unwinding complex > component eIF4E (3):
- p5.00_sc00138_p0011
- p5.00_sc00037_p0069
- p5.00_sc00335_p0019

Protein biosynthesis > translation initiation > mRNA loading > eIF4F mRNA unwinding complex > component eIF4G (4):
p5.00_sc00024_p0062, p5.00_sc00024_p0064, p5.00_sc00169_p0023, p5.00_sc00169_p0024

Identifier: 17.4.2.3
Parent bin: Protein biosynthesis > translation initiation > mRNA loading
Child terms with annotated genes: Protein biosynthesis > translation initiation > mRNA loading > eIF4F mRNA unwinding complex > component eIF4E (3); Protein biosynthesis > translation initiation > mRNA loading > eIF4F mRNA unwinding complex > component eIF4G (4)
